# MAPK signaling pathway - yeast - Encephalitozoon intestinalis
KEGG pathway ein04011
Organism: Encephalitozoon intestinalis (Eukaryotes > Fungi > Fungi incertae sedis > Microsporidia)
Genes are placed on KEGG's reference pathway by orthology. The organism may not use every step.
Only part of this genome's gene assignments is listed here.
Class: Environmental Information Processing > Signal transduction

Genes:
* Eint_110300: phosphatidylinositol 4-kinase [K00888; EC 2.7.1.67]
* Eint_030240: phosphatidylinositol-4-phosphate-5-kinase [K00889; EC 2.7.1.68]
* Eint_031480: RAS-related cell division protein 42-like protein [K04393]
* Eint_100300: Rho1-like RAS GTP-binding protein [K04513]
